Regulon: Aradu.VA5ME targets
Species: Arachis duranensis
Database: PlantRegMap
Method: promoter scan with the factor's binding motif, no further support

Genes with the motif in their promoter (378):
Aradu.00NXK, Aradu.03D50, Aradu.06F3L, Aradu.08LP0, Aradu.0HI4R, Aradu.0P8B7, Aradu.0Q9GS, Aradu.15GMT, Aradu.170DJ, Aradu.18BJC, Aradu.19RY6, Aradu.1C7BQ, Aradu.1E0HC, Aradu.1E8YL, Aradu.1I9MZ, Aradu.1IX3W, Aradu.21F3C, Aradu.220N3, Aradu.251QA, Aradu.25598, Aradu.26REA, Aradu.288JJ, Aradu.28TIZ, Aradu.29AS3, Aradu.2AL0N,
Aradu.2AQ0S, Aradu.2I2C0, Aradu.2KR68, Aradu.2N212, Aradu.2P9YJ, Aradu.2T2KV, Aradu.2TF3Z, Aradu.2U645, Aradu.2Z3D9, Aradu.3077T, Aradu.32P7W, Aradu.33LXX, Aradu.37N5F, Aradu.39ZGZ, Aradu.3E4UZ, Aradu.3GG00, Aradu.3H35T, Aradu.3JM3M, Aradu.3L7AF, Aradu.3N4QG, Aradu.40X7J, Aradu.4206J, Aradu.43I63, Aradu.4K1X7, Aradu.4PZ9D,
Aradu.502TC, Aradu.50JXX, Aradu.50PAE, Aradu.50VF3, Aradu.525ET, Aradu.55P0G, Aradu.55WQW, Aradu.56I5W, Aradu.583N0, Aradu.59FVA, Aradu.5B6UX, Aradu.5C0FV, Aradu.5C75F, Aradu.5H9U8, Aradu.5IK1Y, Aradu.5IN4K, Aradu.5RB03, Aradu.650M8, Aradu.6AE6S, Aradu.6BY4N, Aradu.6GG4G, Aradu.6L233, Aradu.6M72T, Aradu.6P79E, Aradu.6V7BA,
Aradu.70512, Aradu.712AL, Aradu.786V9, Aradu.7EY7D, Aradu.7M1DI, Aradu.7Q04A, Aradu.88JWB, Aradu.88YLP, Aradu.89624, Aradu.8E5TN, Aradu.8H3TU, Aradu.8ND35, Aradu.8S3ZK, Aradu.8U23V, Aradu.90BPT, Aradu.9672N, Aradu.97UJ3, Aradu.980YE, Aradu.9AR70, Aradu.9M2JB, Aradu.9P2SV, Aradu.9T930, Aradu.9U5H9, Aradu.9Z3FS, Aradu.A1NA4,
Aradu.A20CQ, Aradu.A21D7, Aradu.A23QK, Aradu.A28JW, Aradu.A2GGT, Aradu.A7EVZ, Aradu.AB4BG, Aradu.AE7SW, Aradu.AM8AG, Aradu.APC82, Aradu.AW6NB, Aradu.B11YJ, Aradu.B18E9, Aradu.B3NM0, Aradu.B69KT, Aradu.BES66, Aradu.BIU4F, Aradu.C142M, Aradu.C1QBJ, Aradu.C2RTB, Aradu.C3IET, Aradu.C3PDS, Aradu.C5F6U, Aradu.CKM7B, Aradu.D0HA0,
Aradu.D1FGN, Aradu.D1G1F, Aradu.D3KJ3, Aradu.D4PZ8, Aradu.DB459, Aradu.DB6MY, Aradu.DQ5Z9, Aradu.DS8WF, Aradu.E1338, Aradu.E1JEZ, Aradu.E3D1N, Aradu.E6K4L, Aradu.E75LG, Aradu.E7IUF, Aradu.E8PFY, Aradu.EV0S1, Aradu.EVB44, Aradu.EWP9T, Aradu.F0X60, Aradu.F3XDM, Aradu.F3YUP, Aradu.F4IL7, Aradu.F6D0T, Aradu.FDJ0C, Aradu.FL1WN,
Aradu.G0FIP, Aradu.G0ZCH, Aradu.G1WQG, Aradu.G5W2I, Aradu.G60Q1, Aradu.G7JTV, Aradu.G7UBX, Aradu.G83RZ, Aradu.G870M, Aradu.G9TCA, Aradu.GF9HX, Aradu.GKG4B, Aradu.GN0HP, Aradu.GW63C, Aradu.H0KAK, Aradu.H5XX4, Aradu.H7D6Y, Aradu.H7XW9, Aradu.H8MKT, Aradu.HGM1X, Aradu.HH1DZ, Aradu.HT20E, Aradu.HT9MM, Aradu.HU94F, Aradu.HWI6N,
Aradu.I0027, Aradu.I2MSY, Aradu.I44PB, Aradu.I4TMG, Aradu.I6K6Y, Aradu.I6VUB, Aradu.I722Z, Aradu.I9ZH8, Aradu.IR9NR, Aradu.IRW96, Aradu.IVC5W, Aradu.J23AH, Aradu.J32MK, Aradu.J5980, Aradu.J8RW0, Aradu.JA1IF, Aradu.JH2AX, Aradu.JIB55, Aradu.JL69F, Aradu.JM2X4, Aradu.JQX38, Aradu.JSC2M, Aradu.JTA11, Aradu.JU0CS, Aradu.JV3SI,
Aradu.JY6HC, Aradu.K0FU9, Aradu.K1BVP, Aradu.K3L23, Aradu.K40A2, Aradu.K46V6, Aradu.K7I1H, Aradu.K7MDC, Aradu.K7WG6, Aradu.KF7MH, Aradu.KGT5H, Aradu.KH3I5, Aradu.KK6ET, Aradu.KU2K2, Aradu.KY1WJ, Aradu.L2UPT, Aradu.L46ZT, Aradu.L4JLT, Aradu.L4YA3, Aradu.L7WEK, Aradu.LAC79, Aradu.LBV0D, Aradu.LHU5F, Aradu.LHY8R, Aradu.LMK9U,
Aradu.LRS1M, Aradu.LW0UZ, Aradu.M1JE3, Aradu.M5QA3, Aradu.M6K8D, Aradu.ME9L4, Aradu.ME9YG, Aradu.MF6JY, Aradu.MJ4VL, Aradu.MP2DM, Aradu.MR0JP, Aradu.MR1KR, Aradu.MSK3Z, Aradu.MWD9S, Aradu.MZQ5S, Aradu.N28VI, Aradu.N89M1, Aradu.NE5AQ, Aradu.NM7X5, Aradu.NQ5JJ, Aradu.NSE79, Aradu.NV31J, Aradu.NW704, Aradu.NZY6Q, Aradu.P052Q,
Aradu.P7BMP, Aradu.P7I94, Aradu.P8SU9, Aradu.PD509, Aradu.PKE9C, Aradu.PNK3K, Aradu.PP8TF, Aradu.PQ5R3, Aradu.PQ7UB, Aradu.PR5H5, Aradu.PS9KR, Aradu.PU1U8, Aradu.Q0H7N, Aradu.Q0VG9, Aradu.Q1885, Aradu.Q59PD, Aradu.Q8588, Aradu.Q86QI, Aradu.Q9S6H, Aradu.QA0D1, Aradu.QCF5U, Aradu.QKN26, Aradu.QL7M2, Aradu.QM0R4, Aradu.QS2D1,
Aradu.QU946, Aradu.QW1M8, Aradu.R0KJF, Aradu.R27H7, Aradu.R66UF, Aradu.R7VQG, Aradu.R8R5N, Aradu.R908P, Aradu.RA8II, Aradu.RE7P8, Aradu.REB09, Aradu.RM4VK, Aradu.RV0E2, Aradu.RY0TT, Aradu.RY508, Aradu.S33NT, Aradu.S5PR2, Aradu.S5TLX, Aradu.SBU2D, Aradu.SC131, Aradu.SCE2E, Aradu.SGL0J, Aradu.SH8Q1, Aradu.SLQ6I, Aradu.SQH0A,
Aradu.T1NFP, Aradu.T37LZ, Aradu.T3VDH, Aradu.TE7Z6, Aradu.TKJ5U, Aradu.TP0ZU, Aradu.TQK9M, Aradu.TZA9F, Aradu.U4U82, Aradu.U56IQ, Aradu.U60ZB, Aradu.UJ3EB, Aradu.UL8F2, Aradu.UT3S4, Aradu.UXD6T, Aradu.V09FZ, Aradu.V2X4P, Aradu.V3BQ8, Aradu.V5ZRQ, Aradu.V638G, Aradu.VB3EE, Aradu.VF0L3, Aradu.VM38K, Aradu.VPB4C, Aradu.VSR7R,
Aradu.VWK4W, Aradu.VX7YW, Aradu.VZ4LB, Aradu.W0B0I, Aradu.W1CU1, Aradu.W2RHM, Aradu.W3B9W, Aradu.W4FQN, Aradu.W705I, Aradu.W8BVW, Aradu.WDH29, Aradu.WI8VM, Aradu.WK0H8, Aradu.WPG15, Aradu.WR1RX, Aradu.WTG7W, Aradu.WU2VQ, Aradu.WU7D1, Aradu.WUI6W, Aradu.WZ6VA, Aradu.X1IG8, Aradu.X2Y57, Aradu.X6C11, Aradu.X81GL, Aradu.XI9S9,
Aradu.XIQ3W, Aradu.XKA4D, Aradu.XT1GW, Aradu.XT4MR, Aradu.XU9LX, Aradu.XZ1ZW, Aradu.Y02UP, Aradu.Y1RGG, Aradu.Y95BM, Aradu.YD8KP, Aradu.YL0MP, Aradu.YM4KE, Aradu.YP0LD, Aradu.YU4F3, Aradu.YV3P7, Aradu.YY1U3, Aradu.YZZ7F, Aradu.Z07BH, Aradu.Z21J5, Aradu.Z2ANL, Aradu.Z2V2A, Aradu.Z5PZW, Aradu.Z5XFZ, Aradu.Z8KTC, Aradu.ZH4FK,
Aradu.ZJ7LY, Aradu.ZL9WT, Aradu.ZT7JJ
